A KEGG organism pathway
Organism: Shewanella halifaxensis (Prokaryotes > Bacteria > other Gammaproteobacteria > Shewanella)
Projected from a reference pathway through KEGG orthologs, so not all of it need apply to this organism.

## Reaction sequence 1
Step 1: L-Leucine <=> 4-Methyl-2-oxopentanoate. L-Leucine + 2-Oxoglutarate <=> 4-Methyl-2-oxopentanoate + L-Glutamate (R01090, EC 2.6.1.42). Catalysed by branched-chain amino acid aminotransferase: Shal_3942, Shal_3964.
Step 2: 4-Methyl-2-oxopentanoate + Enzyme N6-(lipoyl)lysine => [Dihydrolipoyllysine-residue (2-methylpropanoyl)transferase] S-(3-methylbutanoyl)dihydrolipoyllysine. 4-Methyl-2-oxopentanoate + Thiamin diphosphate <=> 3-Methyl-1-hydroxybutyl-ThPP + CO2 (R07601, EC 1.2.4.4). Catalysed by 2-oxoisovalerate dehydrogenase E1 component subunit alpha: Shal_2234; 2-oxoisovalerate dehydrogenase E1 component subunit beta: Shal_2233. Then: 3-Methyl-1-hydroxybutyl-ThPP + Enzyme N6-(lipoyl)lysine <=> [Dihydrolipoyllysine-residue (2-methylpropanoyl)transferase] S-(3-methylbutanoyl)dihydrolipoyllysine + Thiamin diphosphate (R07602, EC 1.2.4.4). Catalysed by 2-oxoisovalerate dehydrogenase E1 component subunit alpha: Shal_2234; 2-oxoisovalerate dehydrogenase E1 component subunit beta: Shal_2233.
Step 3: [Dihydrolipoyllysine-residue (2-methylpropanoyl)transferase] S-(3-methylbutanoyl)dihydrolipoyllysine => 3-Methylbutanoyl-CoA + Enzyme N6-(dihydrolipoyl)lysine. 3-Methylbutanoyl-CoA + Enzyme N6-(dihydrolipoyl)lysine <=> CoA + [Dihydrolipoyllysine-residue (2-methylpropanoyl)transferase] S-(3-methylbutanoyl)dihydrolipoyllysine (R04097, EC 2.3.1.168). Catalysed by 2-oxoisovalerate dehydrogenase E2 component (dihydrolipoyl transacylase): Shal_2232.
Step 4: Enzyme N6-(dihydrolipoyl)lysine => Enzyme N6-(lipoyl)lysine. Enzyme N6-(dihydrolipoyl)lysine + NAD+ <=> Enzyme N6-(lipoyl)lysine + NADH + H+ (R07618, EC 1.8.1.4). Catalysed by dihydrolipoyl dehydrogenase: Shal_0478.
Step 5: From the product of step 3: 3-Methylbutanoyl-CoA => 3-Methylcrotonyl-CoA. 3-Methylbutanoyl-CoA + FAD <=> 3-Methylcrotonyl-CoA + FADH2 (R04095, EC 1.3.8.4). Catalysed by isovaleryl-CoA dehydrogenase: Shal_2902.
Step 6: 3-Methylcrotonyl-CoA => 3-Methylglutaconyl-CoA. ATP + 3-Methylcrotonyl-CoA + HCO3- <=> ADP + Orthophosphate + 3-Methylglutaconyl-CoA (R04138, EC 6.4.1.4). Catalysed by 3-methylcrotonyl-CoA carboxylase alpha subunit: Shal_2905; 3-methylcrotonyl-CoA carboxylase beta subunit: Shal_2903.
Step 7: 3-Methylglutaconyl-CoA <=> (S)-3-Hydroxy-3-methylglutaryl-CoA. (S)-3-Hydroxy-3-methylglutaryl-CoA <=> 3-Methylglutaconyl-CoA + H2O (R02085, EC 4.2.1.18). Catalysed by methylglutaconyl-CoA hydratase: Shal_2904.
Step 8: (S)-3-Hydroxy-3-methylglutaryl-CoA => Acetoacetate. (S)-3-Hydroxy-3-methylglutaryl-CoA <=> Acetyl-CoA + Acetoacetate (R01360, EC 4.1.3.4). Catalysed by hydroxymethylglutaryl-CoA lyase: Shal_2907.

## Further reactions
  L-Leucine <=> 4-Methyl-2-oxopentanoate. L-Leucine + H2O + NAD+ <=> 4-Methyl-2-oxopentanoate + Ammonia + NADH + H+ (R01088, EC 1.4.1.9). Catalysed by leucine dehydrogenase: Shal_1711.
  3-Methyl-2-oxobutanoic acid + Thiamin diphosphate => 2-Methyl-1-hydroxypropyl-ThPP. 3-Methyl-2-oxobutanoic acid + Thiamin diphosphate <=> 2-Methyl-1-hydroxypropyl-ThPP + CO2 (R07599, EC 1.2.4.4). Catalysed by 2-oxoisovalerate dehydrogenase E1 component subunit alpha: Shal_2234; 2-oxoisovalerate dehydrogenase E1 component subunit beta: Shal_2233.
  2-Methyl-1-hydroxypropyl-ThPP + Enzyme N6-(lipoyl)lysine <=> [Dihydrolipoyllysine-residue (2-methylpropanoyl)transferase] S-(2-methylpropanoyl)dihydrolipoyllysine + Thiamin diphosphate (R07600, EC 1.2.4.4). Catalysed by 2-oxoisovalerate dehydrogenase E1 component subunit alpha: Shal_2234; 2-oxoisovalerate dehydrogenase E1 component subunit beta: Shal_2233.
  (S)-3-Methyl-2-oxopentanoic acid + Thiamin diphosphate => 2-Methyl-1-hydroxybutyl-ThPP. (S)-3-Methyl-2-oxopentanoic acid + Thiamin diphosphate <=> 2-Methyl-1-hydroxybutyl-ThPP + CO2 (R07603, EC 1.2.4.4). Catalysed by 2-oxoisovalerate dehydrogenase E1 component subunit alpha: Shal_2234; 2-oxoisovalerate dehydrogenase E1 component subunit beta: Shal_2233.
  Enzyme N6-(lipoyl)lysine + 2-Methyl-1-hydroxybutyl-ThPP => [Dihydrolipoyllysine-residue (2-methylpropanoyl)transferase] S-(2-methylbutanoyl)dihydrolipoyllysine + Thiamin diphosphate. 2-Methyl-1-hydroxybutyl-ThPP + Enzyme N6-(lipoyl)lysine <=> [Dihydrolipoyllysine-residue (2-methylpropanoyl)transferase] S-(2-methylbutanoyl)dihydrolipoyllysine + Thiamin diphosphate (R07604, EC 1.2.4.4). Catalysed by 2-oxoisovalerate dehydrogenase E1 component subunit alpha: Shal_2234; 2-oxoisovalerate dehydrogenase E1 component subunit beta: Shal_2233.
  [Dihydrolipoyllysine-residue (2-methylpropanoyl)transferase] S-(2-methylbutanoyl)dihydrolipoyllysine => (S)-2-Methylbutanoyl-CoA + Enzyme N6-(dihydrolipoyl)lysine. (S)-2-Methylbutanoyl-CoA + Enzyme N6-(dihydrolipoyl)lysine <=> CoA + [Dihydrolipoyllysine-residue (2-methylpropanoyl)transferase] S-(2-methylbutanoyl)dihydrolipoyllysine (R03174, EC 2.3.1.168). Catalysed by 2-oxoisovalerate dehydrogenase E2 component (dihydrolipoyl transacylase): Shal_2232.
  2-Methylbut-2-enoyl-CoA => (2S,3S)-3-Hydroxy-2-methylbutanoyl-CoA. (2S,3S)-3-Hydroxy-2-methylbutanoyl-CoA <=> 2-Methylbut-2-enoyl-CoA + H2O (R04204, EC 4.2.1.17). Catalysed by enoyl-CoA hydratase: Shal_2108; 3-hydroxyacyl-CoA dehydrogenase / enoyl-CoA hydratase / 3-hydroxybutyryl-CoA epimerase: Shal_2670; 3-hydroxyacyl-CoA dehydrogenase / enoyl-CoA hydratase / 3-hydroxybutyryl-CoA epimerase / enoyl-CoA isomerase: Shal_0016.
  (2S,3S)-3-Hydroxy-2-methylbutanoyl-CoA <=> 2-Methylacetoacetyl-CoA. (2S,3S)-3-Hydroxy-2-methylbutanoyl-CoA + NAD+ <=> 2-Methylacetoacetyl-CoA + NADH + H+ (R04203, EC 1.1.1.35). Catalysed by 3-hydroxyacyl-CoA dehydrogenase / enoyl-CoA hydratase / 3-hydroxybutyryl-CoA epimerase: Shal_2670; 3-hydroxyacyl-CoA dehydrogenase / enoyl-CoA hydratase / 3-hydroxybutyryl-CoA epimerase / enoyl-CoA isomerase: Shal_0016.
  2-Methylacetoacetyl-CoA => Propanoyl-CoA + Acetyl-CoA. Propanoyl-CoA + Acetyl-CoA <=> CoA + 2-Methylacetoacetyl-CoA (R00927, EC 2.3.1.16). Catalysed by acetyl-CoA acyltransferase: Shal_2671, Shal_0015.
  Acetyl-CoA <=> Acetoacetyl-CoA. 2 Acetyl-CoA <=> CoA + Acetoacetyl-CoA (R00238, EC 2.3.1.16, 2.3.1.9). Catalysed by acetyl-CoA C-acetyltransferase: Shal_2748, Shal_2878, Shal_2132, Shal_2141, Shal_2122; acetyl-CoA acyltransferase: Shal_2671, Shal_0015.
  [Dihydrolipoyllysine-residue (2-methylpropanoyl)transferase] S-(2-methylpropanoyl)dihydrolipoyllysine => 2-Methylpropanoyl-CoA + Enzyme N6-(dihydrolipoyl)lysine. 2-Methylpropanoyl-CoA + Enzyme N6-(dihydrolipoyl)lysine <=> CoA + [Dihydrolipoyllysine-residue (2-methylpropanoyl)transferase] S-(2-methylpropanoyl)dihydrolipoyllysine (R02662, EC 2.3.1.168). Catalysed by 2-oxoisovalerate dehydrogenase E2 component (dihydrolipoyl transacylase): Shal_2232.
  2-Methylprop-2-enoyl-CoA => (S)-3-Hydroxyisobutyryl-CoA. 2-Methylprop-2-enoyl-CoA + H2O <=> (S)-3-Hydroxyisobutyryl-CoA (R04224, EC 4.2.1.17). Catalysed by enoyl-CoA hydratase: Shal_2108; 3-hydroxyacyl-CoA dehydrogenase / enoyl-CoA hydratase / 3-hydroxybutyryl-CoA epimerase: Shal_2670; 3-hydroxyacyl-CoA dehydrogenase / enoyl-CoA hydratase / 3-hydroxybutyryl-CoA epimerase / enoyl-CoA isomerase: Shal_0016.
  (S)-3-Hydroxyisobutyrate <=> (S)-Methylmalonate semialdehyde. (S)-3-Hydroxyisobutyrate + NAD+ <=> (S)-Methylmalonate semialdehyde + NADH + H+ (R05066, EC 1.1.1.31). Catalysed by 3-hydroxyisobutyrate dehydrogenase: Shal_2873.
  3-Methylcrotonyl-CoA <=> 3-Hydroxyisovaleryl-CoA. 3-Hydroxyisovaleryl-CoA <=> 3-Methylcrotonyl-CoA + H2O (R04137, EC 4.2.1.17). Catalysed by enoyl-CoA hydratase: Shal_2108; 3-hydroxyacyl-CoA dehydrogenase / enoyl-CoA hydratase / 3-hydroxybutyryl-CoA epimerase: Shal_2670; 3-hydroxyacyl-CoA dehydrogenase / enoyl-CoA hydratase / 3-hydroxybutyryl-CoA epimerase / enoyl-CoA isomerase: Shal_0016.
  Acetoacetate <=> Acetoacetyl-CoA. Succinyl-CoA + Acetoacetate <=> Succinate + Acetoacetyl-CoA (R00410, EC 2.8.3.5). Catalysed by 3-oxoacid CoA-transferase subunit A: Shal_2908; 3-oxoacid CoA-transferase subunit B: Shal_2909.
  L-Valine <=> 3-Methyl-2-oxobutanoic acid. L-Valine + 2-Oxoglutarate <=> 3-Methyl-2-oxobutanoic acid + L-Glutamate (R01214, EC 2.6.1.42). Catalysed by branched-chain amino acid aminotransferase: Shal_3942, Shal_3964.
  L-Valine <=> 3-Methyl-2-oxobutanoic acid. L-Valine + H2O + NAD+ <=> 3-Methyl-2-oxobutanoic acid + Ammonia + NADH + H+ (R01434, EC 1.4.1.9). Catalysed by leucine dehydrogenase: Shal_1711.
  2-Methyl-3-oxopropanoate => Propanoyl-CoA. 2-Methyl-3-oxopropanoate + CoA + NAD+ <=> Propanoyl-CoA + CO2 + NADH + H+ (R00922, EC 1.2.1.27). Catalysed by malonate-semialdehyde dehydrogenase (acetylating) / methylmalonate-semialdehyde dehydrogenase: Shal_2877, Shal_0985.
  L-Isoleucine <=> (S)-3-Methyl-2-oxopentanoic acid. L-Isoleucine + 2-Oxoglutarate <=> (S)-3-Methyl-2-oxopentanoic acid + L-Glutamate (R02199, EC 2.6.1.42). Catalysed by branched-chain amino acid aminotransferase: Shal_3942, Shal_3964.
  L-3-Aminoisobutanoate <=> (S)-Methylmalonate semialdehyde. L-Alanine + (S)-Methylmalonate semialdehyde <=> Pyruvate + L-3-Aminoisobutanoate (R04187, EC 2.6.1.18). Catalysed by beta-alanine--pyruvate transaminase: Shal_0986.
  L-3-Aminoisobutanoate <=> (S)-Methylmalonate semialdehyde. L-3-Aminoisobutanoate + 2-Oxoglutarate <=> (S)-Methylmalonate semialdehyde + L-Glutamate (R04188, EC 2.6.1.22). Catalysed by 4-aminobutyrate aminotransferase / (S)-3-amino-2-methylpropionate transaminase / 5-aminovalerate transaminase: Shal_1002.

The pathway described above: Valine, leucine and isoleucine degradation - Shewanella halifaxensis
KEGG pathway shl00280
Class: Metabolism > Amino acid metabolism

## Modules complete in this genome
  Leucine degradation, leucine => acetoacetate + acetyl-CoA (M00036)
